Hydroxycinnamic acid serotonin amides biosynthesis

Organism: Panicum hallii var. hallii ("HAL2")
Source: Plant Reactome R-PHH-1119344; GO: obsolete serotonin biosynthetic process from L-tryptophan (GO:0006587)

Inferred computationally, by protein orthology, from the curated rice pathway; names of forms and residue numbers follow that pathway's proteins.

Part of: Secondary metabolism

Steps (the source gives no order):

Reaction 1: Aromatic-L-amino-acid decarboxylase
Equation: L-Trp -> CO2 + tryptamine
Takes place in: cytosol
Catalysed by: Tryptophan decarboxylase, aromatic-L-amino-acid decarboxylase activity (EC 4.1.1.28)
Where:
  L-Trp = L-tryptophan zwitterion
  Tryptophan decarboxylase = any of GQ55_3G207500, Homologues of Tryptophan decarboxylase (LOC_OS01G56380.1), GQ55_9G310700, Homologues of Tryptophan decarboxylase (LOC_OS08G04540.1)
  Homologues of Tryptophan decarboxylase (LOC_OS01G56380.1) = any of GQ55_5G144000, GQ55_8G175400, GQ55_8G161400
  Homologues of Tryptophan decarboxylase (LOC_OS08G04540.1) = any of GQ55_6G028800, GQ55_6G029300
Leads on, in another pathway, to: Strictosidine synthase (in Secologanin and strictosidine biosynthesis); tryptamine+H2O+O2->ammonia+indole acetaldehyde+H2O2 (in IAA biosynthesis I); tryptamine+O2+NADPH->N-hydroxyl-tryptamine+H2O+NADP+ (in IAA biosynthesis I)

Reaction 2: serotonin+caffeoyl-CoA->H++caffeoylserotonin+coenzyme A
Equation: 5HT + caffeoyl-CoA -> H+ + caffeoylserotonin + CoA-SH
Takes place in: cytosol
Catalysed by: GQ55_9G611800, hydroxycinnamoyltransferase activity
Where:
  5HT = serotonin(1+)
  CoA-SH = coenzyme A(4-)

Reaction 3: feruloyl-CoA+serotonin->H++feruloylserotonin+coenzyme A
Equation: feruloyl-CoA + 5HT -> H+ + feruloylserotonin + CoA-SH
Takes place in: cytosol
Where:
  feruloyl-CoA = trans-feruloyl-CoA

Reaction 4: 4-coumaroyl-CoA+serotonin->H++p-coumaroylserotonin+coenzyme A
Equation: 4-coumaroyl-CoA + 5HT -> H+ + p-coumaroylserotonin + CoA-SH
Takes place in: cytosol

Reaction 5: serotonin+(E)-cinnamoyl-CoA->H++cinnamoylserotonin+coenzyme A
Equation: 5HT + (E)-cinnamoyl-CoA -> H+ + cinnamoylserotonin + CoA-SH
Takes place in: cytosol

Participating genes (8): GQ55_3G207500, GQ55_5G144000, GQ55_6G028800, GQ55_6G029300, GQ55_8G161400, GQ55_8G175400, GQ55_9G310700, GQ55_9G611800